Organism: Aedes aegypti. Proteins placed by automatic annotation (unreviewed entries).

Sub-pathway: 5-aminolevulinate from glycine
Step 1 of 1: 5-aminolevulinate synthase (EC 2.3.1.37). Genes: 5569629 (Q170W7)
  succinyl-CoA + glycine + H(+) = 5-aminolevulinate + CO2 + CoA [RHEA:12921]

Sub-pathway: coproporphyrinogen-III from 5-aminolevulinate
Step 1 of 4: porphobilinogen synthase (EC 4.2.1.24). Genes: Q1HQH0
  2 5-aminolevulinate = porphobilinogen + 2 H2O + H(+) [RHEA:24064]
Step 3 of 4: uroporphyrinogen-III synthase (EC 4.2.1.75). Genes: A0A0P6ISF3, 5573202 (A0A1S4F0E7)
  hydroxymethylbilane = uroporphyrinogen III + H2O [RHEA:18965]
Step 4 of 4: uroporphyrinogen decarboxylase (EC 4.1.1.37). Genes: 5568261 (A0A1S4FEA2)
  uroporphyrinogen III + 4 H(+) = coproporphyrinogen III + 4 CO2 [RHEA:19865]

Sub-pathway: protoporphyrin-IX from protoporphyrinogen-IX
Step 1 of 1: protoporphyrinogen oxidase (EC 1.3.3.4). Genes: 5578938 (A0A1S4F5S5)
  protoporphyrinogen IX + 3 O2 = protoporphyrin IX + 3 H2O2 [RHEA:25576]

Not placed at a step:
Other members. Genes: 5573216 (Q0IEI9), 5577809 (Q16JA9), Q1HRH6, 5574180 (A0A1S4F1A4)

Pathway: protoporphyrin-IX biosynthesis (porphyrin-containing compound metabolism) in Aedes aegypti.
